IMP biosynthesis via de novo pathway in Alkalibacterium thalassium

Class: Purine metabolism. Proteins placed by automatic annotation (unreviewed entries).

Sub-pathway: IMP from 5-formamido-1-(5-phospho-D-ribosyl)imidazole-4-carboxamide
Step 1 of 1: IMP cyclohydrolase (EC 3.5.4.10); phosphoribosylaminoimidazolecarboxamide formyltransferase (EC 2.1.2.3). Genes: purH (SAMN04488098_10047, A0A1G8WFQ3)
  IMP + H2O = 5-formamido-1-(5-phospho-D-ribosyl)imidazole-4-carboxamide [RHEA:18445]
  (6R)-10-formyltetrahydrofolate + 5-amino-1-(5-phospho-beta-D-ribosyl)imidazole-4-carboxamide = 5-formamido-1-(5-phospho-D-ribosyl)imidazole-4-carboxamide + (6S)-5,6,7,8-tetrahydrofolate [RHEA:22192]

Sub-pathway: N(1)-(5-phospho-D-ribosyl)glycinamide from 5-phospho-alpha-D-ribose 1-diphosphate
Step 1 of 2: amidophosphoribosyltransferase (EC 2.4.2.14). Genes: purF (SAMN04488098_100410, A0A1G8WFZ5)
  5-phospho-beta-D-ribosylamine + L-glutamate + diphosphate = 5-phospho-alpha-D-ribose 1-diphosphate + L-glutamine + H2O [RHEA:14905]
Step 2 of 2: phosphoribosylamine--glycine ligase (EC 6.3.4.13). Genes: purD (SAMN04488098_10046, A0A1G8WFM3)
  5-phospho-beta-D-ribosylamine + glycine + ATP = N(1)-(5-phospho-beta-D-ribosyl)glycinamide + ADP + phosphate + H(+) [RHEA:17453]

Sub-pathway: N(2)-formyl-N(1)-(5-phospho-D-ribosyl)glycinamide from N(1)-(5-phospho-D-ribosyl)glycinamide (10-formyl THF route)
Step 1 of 1: phosphoribosylglycinamide formyltransferase 1 (EC 2.1.2.2). Genes: purN (SAMN04488098_10048, A0A1G8WFS9)
  N(1)-(5-phospho-beta-D-ribosyl)glycinamide + (6R)-10-formyltetrahydrofolate = N(2)-formyl-N(1)-(5-phospho-beta-D-ribosyl)glycinamide + (6S)-5,6,7,8-tetrahydrofolate + H(+) [RHEA:15053]

Sub-pathway: 5-amino-1-(5-phospho-D-ribosyl)imidazole from N(2)-formyl-N(1)-(5-phospho-D-ribosyl)glycinamide
Step 1 of 2: phosphoribosylformylglycinamidine synthase (EC 6.3.5.3). Genes: purL (SAMN04488098_100411, A0A1G8WG36), purS (SAMN04488098_100413, A0A1G8WGA2)
  N(2)-formyl-N(1)-(5-phospho-beta-D-ribosyl)glycinamide + L-glutamine + ATP + H2O = 2-formamido-N(1)-(5-O-phospho-beta-D-ribosyl)acetamidine + L-glutamate + ADP + phosphate + H(+) [RHEA:17129]
Step 1 of 2: phosphoribosylformylglycinamidine synthase (EC 6.3.5.3); glutaminase (EC 3.5.1.2). Genes: purQ (SAMN04488098_100412, A0A1G8WGJ7)
  N(2)-formyl-N(1)-(5-phospho-beta-D-ribosyl)glycinamide + L-glutamine + ATP + H2O = 2-formamido-N(1)-(5-O-phospho-beta-D-ribosyl)acetamidine + L-glutamate + ADP + phosphate + H(+) [RHEA:17129]
  L-glutamine + H2O = L-glutamate + NH4(+) [RHEA:15889]
Step 2 of 2: phosphoribosylformylglycinamidine cyclo-ligase (EC 6.3.3.1). Genes: purM (SAMN04488098_10049, A0A1G8WG92)
  2-formamido-N(1)-(5-O-phospho-beta-D-ribosyl)acetamidine + ATP = 5-amino-1-(5-phospho-beta-D-ribosyl)imidazole + ADP + phosphate + H(+) [RHEA:23032]

Sub-pathway: 5-amino-1-(5-phospho-D-ribosyl)imidazole-4-carboxylate from 5-amino-1-(5-phospho-D-ribosyl)imidazole (N5-CAIR route)
Step 1 of 2: 5-(carboxyamino)imidazole ribonucleotide synthase (EC 6.3.4.18). Genes: purK (SAMN04488098_10044, A0A1G8WFI9)
  5-amino-1-(5-phospho-beta-D-ribosyl)imidazole + hydrogencarbonate + ATP = 5-carboxyamino-1-(5-phospho-D-ribosyl)imidazole + ADP + phosphate + 2 H(+) [RHEA:19317]
Step 2 of 2: 5-(carboxyamino)imidazole ribonucleotide mutase (EC 5.4.99.18). Genes: purE (SAMN04488098_10045, A0A1G8WFL9)
  5-carboxyamino-1-(5-phospho-D-ribosyl)imidazole + H(+) = 5-amino-1-(5-phospho-D-ribosyl)imidazole-4-carboxylate [RHEA:13193]

Sub-pathway: 5-amino-1-(5-phospho-D-ribosyl)imidazole-4-carboxamide from 5-amino-1-(5-phospho-D-ribosyl)imidazole-4-carboxylate
Step 1 of 2: phosphoribosylaminoimidazolesuccinocarboxamide synthase (EC 6.3.2.6). Genes: purC (SAMN04488098_100414, A0A1G8WGU3)
  5-amino-1-(5-phospho-D-ribosyl)imidazole-4-carboxylate + L-aspartate + ATP = (2S)-2-[5-amino-1-(5-phospho-beta-D-ribosyl)imidazole-4-carboxamido]succinate + ADP + phosphate + 2 H(+) [RHEA:22628]
Step 2 of 2: adenylosuccinate lyase (EC 4.3.2.2). Genes: SAMN04488098_10043 (A0A1G8WF75)
  N(6)-(1,2-dicarboxyethyl)-AMP = fumarate + AMP [RHEA:16853]
  (2S)-2-[5-amino-1-(5-phospho-beta-D-ribosyl)imidazole-4-carboxamido]succinate = 5-amino-1-(5-phospho-beta-D-ribosyl)imidazole-4-carboxamide + fumarate [RHEA:23920]
